Hydrolases: acting on peptide bonds (peptidases) (EC 3.4) in the metabolic network seed_Seed99287_1 of Salmonella typhimurium (strain LT2 / SGSC1412 / ATCC 700720)

- RXN0-6974.c (rxn12635): glycyl-L-methionine + H2O <=> glycine + L-methionine [cytoplasm]. Genes: peg.1024 or peg.213 or peg.2450 or peg.305 or peg.4305 or peg.4340 or peg.811. EC 3.4.13.18
- RXN0-6976.c (rxn12639): L-alanine + L-glutamine <=> L-alanyl-L-glutamine + H2O [cytoplasm]. Genes: peg.1024 or peg.213 or peg.2450 or peg.305 or peg.4305 or peg.4340 or peg.811. EC 3.4.13.18
- RXN0-6977.c (rxn12641): L-alanine + glycine <=> L-alanylglycine + H2O [cytoplasm]. Genes: peg.1024 or peg.213 or peg.2450 or peg.305 or peg.4305 or peg.4340 or peg.811. EC 3.4.11.1, 3.4.11.2, 3.4.13.18, 3.4.13.19
- RXN0-6978.c (rxn12642): L-alanine + L-histidine <=> L-alanyl-L-histidine + H2O [cytoplasm]. Genes: peg.1024 or peg.213 or peg.2450 or peg.305 or peg.4305 or peg.4340 or peg.811. EC 3.4.13.18
- RXN0-6983.c (rxn12646): glycyl-L-glutamine + H2O <=> glycine + L-glutamine [cytoplasm]. Genes: peg.1024 or peg.213 or peg.2450 or peg.305 or peg.4305 or peg.4340 or peg.811. EC 3.4.13.18
- Gly-Cys aminopeptidase (rxn12844): glycine + L-cysteine <=> Gly-Cys + H2O [cytoplasm]. Genes: peg.1024 or peg.213 or peg.2450 or peg.305 or peg.4305 or peg.4340 or peg.811. EC 3.4.11.2
- Gly-Try aminopeptidase (rxn12847): L-tyrosine + glycine <=> Gly-Tyr + H2O [cytoplasm]. Genes: peg.1024 or peg.213 or peg.2450 or peg.305 or peg.4305 or peg.4340 or peg.811. EC 3.4.11.2
- Gly-Phe aminopeptidase (rxn12846): glycine + L-phenylalanine <=> Gly-Phe + H2O [cytoplasm]. Genes: peg.1024 or peg.213 or peg.2450 or peg.305 or peg.4305 or peg.4340 or peg.811. EC 3.4.11.2
- RXN0-6975.c (rxn12633): L-alanine + L-aspartate <=> L-alanyl-L-aspartate + H2O [cytoplasm]. Genes: peg.1024 or peg.213 or peg.2450 or peg.305 or peg.4305 or peg.4340 or peg.811. EC 3.4.13.18
- RXN0-6979.c (rxn12643): L-alanine + L-leucine <=> L-alanyl-L-leucine + H2O [cytoplasm]. Genes: peg.1024 or peg.213 or peg.2450 or peg.305 or peg.4305 or peg.4340 or peg.811. EC 3.4.13.18
- RXN0-6987.c (rxn12637): L-aspartate + glycine <=> glycyl-L-aspartate + H2O [cytoplasm]. Genes: peg.1024 or peg.213 or peg.2450 or peg.305 or peg.4305 or peg.4340 or peg.811. EC 3.4.13.18
- Gly-Leu aminopeptidase (rxn12845): L-leucine + glycine <=> glycyl-L-leucine + H2O [cytoplasm]. Genes: peg.1024 or peg.213 or peg.2450 or peg.305 or peg.4305 or peg.4340 or peg.811. EC 3.4.11.2
- L-cysteinylglycine dipeptidase (rxn00650): L-cysteinylglycine + H2O <=> glycine + L-cysteine [cytoplasm]. Genes: peg.1024 or peg.213 or peg.2450 or peg.305 or peg.4305 or peg.4340 or peg.811. EC 3.4.11.1, 3.4.11.2, 3.4.11.23, 3.4.13.18
